Organism: Brassica rapa
Source: MapMan bin assignment (PLAZA 5.0)

Genes assigned to this bin (2):
- BraA05t20623Z
- BraA08t32078Z

MapMan bin: Protein translocation > mitochondrion > inner mitochondrion membrane TIM translocation system > phosphatase component Tim50
Identifier: 23.2.3.7
Parent bin: Protein translocation > mitochondrion > inner mitochondrion membrane TIM translocation system
